Pathway: Thiamine metabolism - Leuconostoc carnosum
KEGG pathway lcn00730
Organism: Leuconostoc carnosum (Prokaryotes > Bacteria > Bacilli > Leuconostoc)
Derived from the reference map by orthology, which does not show that the pathway is active here.
Class: Metabolism > Metabolism of cofactors and vitamins

[Thiamine salvage pathway, HMP/HET => TMP (module M00899, complete in this genome)]
1. 5-(2-Hydroxyethyl)-4-methylthiazole => 4-Methyl-5-(2-phosphooxyethyl)thiazole. ATP + 5-(2-Hydroxyethyl)-4-methylthiazole <=> ADP + 4-Methyl-5-(2-phosphooxyethyl)thiazole (R04448, EC 2.7.1.50). Catalysed by hydroxyethylthiazole kinase: C270_04235, C270_06625.
2. New starting compound: 4-Amino-5-hydroxymethyl-2-methylpyrimidine => 4-Amino-2-methyl-5-(phosphooxymethyl)pyrimidine. ATP + 4-Amino-5-hydroxymethyl-2-methylpyrimidine <=> ADP + 4-Amino-2-methyl-5-(phosphooxymethyl)pyrimidine (R03471, EC 2.7.1.49). Catalysed by hydroxymethylpyrimidine/phosphomethylpyrimidine kinase: C270_06620, C270_07060.
3. 4-Amino-2-methyl-5-(phosphooxymethyl)pyrimidine => 4-Amino-5-hydroxymethyl-2-methylpyrimidine diphosphate. ATP + 4-Amino-2-methyl-5-(phosphooxymethyl)pyrimidine <=> ADP + 4-Amino-5-hydroxymethyl-2-methylpyrimidine diphosphate (R04509, EC 2.7.4.7). Catalysed by hydroxymethylpyrimidine/phosphomethylpyrimidine kinase: C270_06620, C270_07060.
4. 4-Amino-5-hydroxymethyl-2-methylpyrimidine diphosphate + 4-Methyl-5-(2-phosphooxyethyl)thiazole => Thiamin monophosphate. 4-Amino-5-hydroxymethyl-2-methylpyrimidine diphosphate + 4-Methyl-5-(2-phosphooxyethyl)thiazole <=> Diphosphate + Thiamin monophosphate (R03223, EC 2.5.1.3). Catalysed by thiamine-phosphate pyrophosphorylase: thiE (C270_06380), C270_06615.

[Further reactions]
  4-Amino-5-hydroxymethyl-2-methylpyrimidine diphosphate + 2-(2-Carboxy-4-methylthiazol-5-yl)ethyl phosphate => Thiamin monophosphate. 4-Amino-5-hydroxymethyl-2-methylpyrimidine diphosphate + 2-(2-Carboxy-4-methylthiazol-5-yl)ethyl phosphate <=> Thiamin monophosphate + Diphosphate + CO2 (R10712, EC 2.5.1.3). Catalysed by thiamine-phosphate pyrophosphorylase: thiE, C270_06615.
  Thiamin monophosphate => Thiamine. Thiamin monophosphate + H2O <=> Thiamine + Orthophosphate (R02135, EC 3.1.3.100). Catalysed by ribosome biogenesis GTPase / thiamine phosphate phosphatase: C270_05425.
  Thiamine => Thiamin diphosphate. ATP + Thiamine <=> AMP + Thiamin diphosphate (R00619, EC 2.7.6.2). Catalysed by thiamine pyrophosphokinase: C270_05415.
  Thiamin diphosphate => Thiamin monophosphate. Thiamin diphosphate + H2O <=> Thiamin monophosphate + Orthophosphate (R00615, EC 3.6.1.-). Catalysed by ribosome biogenesis GTPase / thiamine phosphate phosphatase: C270_05425.
  Thiamin diphosphate => Thiamin triphosphate. Thiamin diphosphate + ADP <=> Thiamin triphosphate + AMP (R11319, EC 2.7.4.3). Catalysed by adenylate kinase: C270_00865.
  Thiamine => 4-Amino-5-hydroxymethyl-2-methylpyrimidine + 5-(2-Hydroxyethyl)-4-methylthiazole. Thiamine + H2O <=> 4-Amino-5-hydroxymethyl-2-methylpyrimidine + 5-(2-Hydroxyethyl)-4-methylthiazole + H+ (R02133, EC 3.5.99.2). Catalysed by thiaminase (transcriptional activator TenA): C270_01710, C270_04125.
  N-Formyl-4-amino-5-aminomethyl-2-methylpyrimidine => 4-Amino-5-aminomethyl-2-methylpyrimidine. N-Formyl-4-amino-5-aminomethyl-2-methylpyrimidine + H2O <=> 4-Amino-5-aminomethyl-2-methylpyrimidine + Formate (R11313, EC 3.5.1.-). Catalysed by formylaminopyrimidine deformylase: C270_04130.
  4-Amino-5-aminomethyl-2-methylpyrimidine => 4-Amino-5-hydroxymethyl-2-methylpyrimidine. 4-Amino-5-aminomethyl-2-methylpyrimidine + H2O <=> 4-Amino-5-hydroxymethyl-2-methylpyrimidine + Ammonia (R09993, EC 3.5.99.2). Catalysed by thiaminase (transcriptional activator TenA): C270_01710, C270_04125.

[Modules complete in this genome]
  Thiamine salvage pathway, HMP/HET => TMP (M00899)
